Organism: Helianthus annuus
Source: MapMan bin assignment (PLAZA 5.0)

Genes assigned to this bin (4):
HanXRQChr13g0394981, HanXRQChr02g0049441, HanXRQChr17g0550351, HanXRQChr05g0148701

MapMan bin: Lipid metabolism > fatty acid biosynthesis > plastidial fatty acid synthase (ptFAS) system > ketoacyl-ACP synthase (ptKAS) activities > ketoacyl-ACP synthase III
Identifier: 5.1.4.2.3
Parent bin: Lipid metabolism > fatty acid biosynthesis > plastidial fatty acid synthase (ptFAS) system > ketoacyl-ACP synthase (ptKAS) activities
